Nucleotide excision repair - Rickettsia prowazekii Dachau
KEGG pathway rpz03420
Organism: Rickettsia prowazekii Dachau (Prokaryotes > Bacteria > Alphaproteobacteria > Rickettsia)
The steps and any description are KEGG's general ones. This genome's genes are matched to them by orthology.
Class: Genetic Information Processing > Replication and repair

Genes
- uvrA (MA3_04085): excinuclease ABC subunit A [K03701]
- MA3_01010: excinuclease ABC subunit B [K03702]
- uvrC (MA3_02780): excinuclease ABC subunit C [K03703]
- MA3_02200: DNA helicase II [K03657; EC 5.6.2.4]
- ligA (MA3_03535): NAD-dependent DNA ligase LigA [K01972; EC 6.5.1.2]
